Organism: Didymodactylos carnosus. Proteins placed by automatic annotation (unreviewed entries).

Other members. Genes: GPM918_LOCUS4502 (A0A813U117), GPM918_LOCUS13356 (A0A814G973)

Pathway: L-ascorbate biosynthesis via UDP-alpha-D-glucuronate pathway (cofactor biosynthesis) in Didymodactylos carnosus.
